One subsystem of EMBL GEMs Micromonospora avicenniae DSM 45758, a genome-scale metabolic model of Micromonospora avicenniae DSM 45758: 8 reactions and 6 genes.
The model file names no subsystems; reactions are grouped by the subsystem or pathway that their identifiers have in BiGG, VMH, KEGG or MetaCyc, so a group may be only a fragment of its pathway.

reaction | equation | compartment | EC | gene rule | PMID
Arginase | L-Arginine + H2O => Urea + L Ornithine | cytosol | 3.5.3.1 | - | -
Ornithine transaminase | 2-Oxoglutarate + L Ornithine => L-Glutamate + L-Glutamate 5-semialdehyde | cytosol | 2.6.1.13 | WP_076472266.1 | -
Dihydroxy acid dehydratase  2 3 dihydroxy 3 methylpentanoate | (R)-2,3-Dihydroxy-3-methylpentanoate => H2O + R 2 Oxo 3 methylpentanoate | cytosol | - | - | -
Isoleucine dehydrogenase | H2O + L-Isoleucine + NAD+ <=> H+ + NADH + Ammonium + R 2 Oxo 3 methylpentanoate | cytosol | 1.4.1.20, 1.4.1.9 | WP_076468810.1 | -
Gamma glutamyltransferase | Reduced glutathione + H2O <=> Cys-Gly + L-Glutamate | extracellular space | 3.4.19, 3.4.19.13 | WP_084752821.1 | -
3 hydroxyisobutyrate dehydrogenase | NAD+ + 3-Hydroxy-2-methylpropanoate => H+ + NADH + 2R 2 Methyl 3 oxopropanoate | cytosol | - | WP_076470897.1 | -
Imidazolonepropionase | H2O + 4-Imidazolone-5-propanoate => N-Formimidoyl-L-glutamate | cytosol | 3.5.2, 3.5.2.7 | WP_076470568.1 | -
Tryptophanase  L cysteine | L-Cysteine + H2O => H+ + Hydrogen sulfide + Ammonium + Pyruvate | cytosol | 4.4.1.1, 4.4.1.28, 4.4.1.8 | WP_076470475.1 | -

Genes: WP_084752821.1, WP_076470897.1, WP_076468810.1, WP_076470568.1, WP_076472266.1, WP_076470475.1

Subsystem: Amino acids and related molecules